One subsystem of EMBL GEMs Lactobacillus koreensis 26 25, a genome-scale metabolic model of Lactobacillus koreensis 26 25: 13 reactions and 6 genes.
The model file names no subsystems; reactions are grouped by the subsystem or pathway that their identifiers have in BiGG, VMH, KEGG or MetaCyc, so a group may be only a fragment of its pathway.

1. S-adenosylhomocysteine nucleosidase, EC 3.2.2.9
   S-Adenosyl-L-homocysteine + H2O => Adenine + S-Ribosyl-L-homocysteine  (cytosol)
   Genes: WP_048735818.1

2. S-ribosylhomocysteine cleavage enzyme, EC 4.4.1.21
   S-Ribosyl-L-homocysteine => 4,5-dihydroxy-2,3-pentanedione + L-Homocysteine  (cytosol)
   Genes: WP_048734637.1

3. 4,5-dihydroxy-2,3-pentanedione cyclization (spontaneous)
   4,5-dihydroxy-2,3-pentanedione => (2R,4S)-2-methyl-2,4-dihydroxydihydrofuran-3-one  (cytosol)
   Genes: none (spontaneous)

4. (2R,4S)-2-methyl-2,3,3,4-tetrahydroxytetrahydrofuran synthesis (spontaneous)
   H2O + (2R,4S)-2-methyl-2,4-dihydroxydihydrofuran-3-one => (2R,4S)-2-methyl-2,3,3,4-tetrahydroxytetrahydrofuran  (cytosol)
   Genes: none (spontaneous)

5. Cystathionine beta synthase, EC 4.2.1.22
   L-Homocysteine + L-Serine => L-Cystathionine + H2O  (cytosol)

6. Cystathionine b-lyase, EC 4.4.1.8
   L-Cystathionine + H2O => L-Homocysteine + Ammonium + Pyruvate  (cytosol)
   Genes: WP_048734488.1

7. Methionine synthase, EC 2.1.1.13
   5-Methyltetrahydrofolate + L-Homocysteine => H+ + L-Methionine + 5,6,7,8-Tetrahydrofolate  (cytosol)
   Genes: WP_048733078.1

8. Methionine adenosyltransferase, EC 2.5.1.6
   ATP + H2O + L-Methionine => S-Adenosyl-L-methionine + Phosphate + Diphosphate  (cytosol)
   Genes: WP_048735745.1

9. Cytosine 5 methyltransferase, EC 2.1.1.37
   S-Adenosyl-L-methionine + Cytosine <=> S-Adenosyl-L-homocysteine + H+ + 5-Methylcytosine  (cytosol)

10. Methionine oxidation (spontaneous)
   Hydrogen peroxide + L-Methionine => H2O + L-Methionine Sulfoxide  (cytosol)
   Genes: none (spontaneous)

11. L-methionine-S-oxide reductase, EC 1.8.4.14
   L-Methionine Sulfoxide + Reduced thioredoxin => H2O + L-Methionine + Oxidized thioredoxin  (cytosol)
   Genes: WP_048736023.1

12. Methionine oxidation 2 (spontaneous)
   Hydrogen peroxide + L-Methionine => H2O + L-methionine-R-sulfoxide  (cytosol)
   Genes: none (spontaneous)

13. L-methionine-R-sulfoxide reductase, EC 1.8.4.14
   L-methionine-R-sulfoxide + Reduced thioredoxin => H2O + L-Methionine + Oxidized thioredoxin  (cytosol)
   Genes: WP_048736023.1

Subsystem: Methionine Metabolism